# Chromatin organisation > nucleosome remodeling > other chromatin remodeling activities > SMARCAL1-like group > chromatin remodeling factor (SMARCAL1)

Organism: Glycine max
Source: MapMan bin assignment (PLAZA 5.0)

Genes assigned to this bin (3):
- LOC100778246 (SWI/SNF-related matrix-associated actin-dependent regulator of chromatin subfamily A-like protein 1)
- LOC100797654 (SWI/SNF-related matrix-associated actin-dependent regulator of chromatin subfamily A-like protein 1)
- LOC100788690 (DNA annealing helicase and endonuclease ZRANB3)

Identifier: 12.4.8.4.1
Parent bin: Chromatin organisation > nucleosome remodeling > other chromatin remodeling activities > SMARCAL1-like group
